Tetrahydrofolate interconversion in Cercocebus atys

Class: One-carbon metabolism. Proteins placed by automatic annotation (unreviewed entries).

Member: glycine hydroxymethyltransferase (EC 2.1.2.1). Genes: ENSCATG00000006264.1 (A0A2K5KKX2), ENSCATG00000043563.1 (A0A2K5NWB6)
  (6R)-5,10-methylene-5,6,7,8-tetrahydrofolate + glycine + H2O = (6S)-5,6,7,8-tetrahydrofolate + L-serine [RHEA:15481]
Member: methylenetetrahydrofolate reductase (NADPH) (EC 1.5.1.53); methylenetetrahydrofolate reductase [NAD(P)H] (EC 1.5.1.20). Genes: ENSCATG00000027362.1 (A0A2K5L7U8)
  (6S)-5-methyl-5,6,7,8-tetrahydrofolate + NADP(+) = (6R)-5,10-methylene-5,6,7,8-tetrahydrofolate + NADPH + H(+) [RHEA:19817]
Member: formate--tetrahydrofolate ligase (EC 6.3.4.3). Genes: ENSCATG00000042071.1 (A0A2K5NMS0)
  (6S)-5,6,7,8-tetrahydrofolate + formate + ATP = (6R)-10-formyltetrahydrofolate + ADP + phosphate [RHEA:20221]
Member: methenyltetrahydrofolate cyclohydrolase (EC 3.5.4.9); formate--tetrahydrofolate ligase (EC 6.3.4.3). Genes: ENSCATG00000014701.1 (A0A2K5KU04)
  (6R)-5,10-methenyltetrahydrofolate + H2O = (6R)-10-formyltetrahydrofolate + H(+) [RHEA:23700]
  (6S)-5,6,7,8-tetrahydrofolate + formate + ATP = (6R)-10-formyltetrahydrofolate + ADP + phosphate [RHEA:20221]
Other members. Genes: ENSCATG00000017291.1 (A0A2K5KWU9), ENSCATG00000038193.1 (A0A2K5MXJ6)
